Path2Models BMID000000140827: Fatty acid biosynthesis
Organism: Sulfurovum sp. (strain NBC37-1)
44 reactions and 13 genes.
The model assigns no subsystems; reactions are grouped by the KEGG pathway of their KEGG reaction, so a group may be only a fragment of its pathway. Arrows are two-way because the pipeline did not curate directions.

- H(+) + NADH(2-) + (2E)-Octadecenoyl-[acp] <-> Octadecanoyl-[acyl-carrier protein] + NAD(+) in the intracellular. R07765 (EC 1.3.1.93), encoded by SUN_0717.
- H(+) + NADH(2-) + trans-Hexadec-2-enoyl-[acp] <-> NAD(+) + palmitoyl-[acyl-carrier protein] in the intracellular. Hexadecanoyl-[acyl-carrier protein]:malonyl-CoA C-acyltransferase(decarboxylating, oxoacyl- and enoyl-reducing) (EC 1.3.1.9, 2.3.1.86), encoded by SUN_0717.
- CO(2) + 3-Oxostearoyl-[acp] + holo-[acyl-carrier protein] <-> carboxyacetyl-[acyl-carrier protein] + palmitoyl-[acyl-carrier protein] in the intracellular. R07762 (EC 2.3.1.179, 2.3.1.199, 2.3.1.41), encoded by SUN_2165.
- H(+) + trans-Hexadec-2-enoyl-[acp] + NADPH <-> NADP(+) + palmitoyl-[acyl-carrier protein] in the intracellular. Hexadecanoyl-[acyl-carrier protein:malonyl-CoA C-acyltransferase(decarboxylating, oxoacyl- and enoyl-reducing and thioester-hydrolysing) (EC 1.3.1.10, 2.3.1.85), encoded by SUN_0717.
- H(+) + 3-Oxostearoyl-[acp] + NADPH <-> 3-Hydroxyoctadecanoyl-[acp] + NADP(+) in the intracellular. R07763 (EC 1.1.1.100), encoded by SUN_2189.
- H2O + (2E)-Octadecenoyl-[acp] <-> 3-Hydroxyoctadecanoyl-[acp] in the intracellular. R07764 (EC 4.2.1.134), encoded by SUN_1112.
- H(+) + 3-oxopalmitoyl-[acyl-carrier protein] + NADPH <-> (3R)-3-Hydroxypalmitoyl-[acyl-carrier protein] + NADP(+) in the intracellular. (3R)-3-Hydroxypalmitoyl-[acyl-carrier-protein]:NADP+ oxidoreductase (EC 1.1.1.100, 2.3.1.85, 2.3.1.86), encoded by SUN_2189.
- H2O + trans-Hexadec-2-enoyl-[acp] <-> (3R)-3-Hydroxypalmitoyl-[acyl-carrier protein] in the intracellular. (3R)-3-Hydroxypalmitoyl-[acyl-carrier-protein] hydro-lyase (EC 2.3.1.85, 2.3.1.86, 4.2.1.59, 4.2.1.61), encoded by SUN_1112.
- H(+) + 3-Oxotetradecanoyl-[acp] + NADPH <-> (3R)-3-Hydroxytetradecanoyl-[acyl-carrier protein] + NADP(+) in the intracellular. (3R)-3-Hydroxytetradecanoyl-[acyl-carrier-protein]:NADP+ oxidoreductase (EC 1.1.1.100, 2.3.1.85, 2.3.1.86), encoded by SUN_2189.
- H2O + trans-Tetradec-2-enoyl-[acp] <-> (3R)-3-Hydroxytetradecanoyl-[acyl-carrier protein] in the intracellular. (3R)-3-Hydroxypalmitoyl-[acyl-carrier-protein] hydro-lyase (EC 2.3.1.85, 2.3.1.86, 4.2.1.59, 4.2.1.61), encoded by SUN_1112.
- H(+) + 3-Oxododecanoyl-[acp] + NADPH <-> (R)-3-Hydroxydodecanoyl-[acp] + NADP(+) in the intracellular. (3R)-3-Hydroxydodecanoyl-[acyl-carrier-protein]:NADP+ oxidoreductase (EC 1.1.1.100, 2.3.1.85, 2.3.1.86), encoded by SUN_2189.
- H2O + trans-Dodec-2-enoyl-[acp] <-> (R)-3-Hydroxydodecanoyl-[acp] in the intracellular. (3R)-3-Hydroxybutanoyl-[acyl-carrier-protein] hydro-lyase (EC 2.3.1.85, 2.3.1.86, 4.2.1.58, 4.2.1.59, 4.2.1.60, 4.2.1.61), encoded by SUN_1112.
- H(+) + 3-Oxodecanoyl-[acp] + NADPH <-> (3R)-3-Hydroxydecanoyl-[acyl-carrier protein] + NADP(+) in the intracellular. (3R)-3-Hydroxydecanoyl-[acyl-carrier-protein]:NADP+ oxidoreductase (EC 1.1.1.100, 2.3.1.85, 2.3.1.86), encoded by SUN_2189.
- H2O + trans-Dec-2-enoyl-[acp] <-> (3R)-3-Hydroxydecanoyl-[acyl-carrier protein] in the intracellular. (3R)-3-Hydroxybutanoyl-[acyl-carrier-protein] hydro-lyase (EC 2.3.1.85, 2.3.1.86, 4.2.1.58, 4.2.1.59, 4.2.1.60, 4.2.1.61), encoded by SUN_1112.
- H(+) + 3-Oxooctanoyl-[acp] + NADPH <-> (3R)-3-Hydroxyoctanoyl-[acyl-carrier protein] + NADP(+) in the intracellular. (3R)-3-Hydroxyoctanoyl-[acyl-carrier-protein]:NADP+ oxidoreductase (EC 1.1.1.100, 2.3.1.85, 2.3.1.86), encoded by SUN_2189.
- H2O + trans-Oct-2-enoyl-[acp] <-> (3R)-3-Hydroxyoctanoyl-[acyl-carrier protein] in the intracellular. (3R)-3-Hydroxybutanoyl-[acyl-carrier-protein] hydro-lyase (EC 2.3.1.85, 2.3.1.86, 4.2.1.58, 4.2.1.59, 4.2.1.61), encoded by SUN_1112.
- H(+) + 3-Oxohexanoyl-[acp] + NADPH <-> (R)-3-Hydroxyhexanoyl-[acp] + NADP(+) in the intracellular. (3R)-3-Hydroxyhexanoyl-[acyl-carrier-protein]:NADP+ oxidoreductase (EC 1.1.1.100, 2.3.1.85, 2.3.1.86), encoded by SUN_2189.
- H2O + trans-Hex-2-enoyl-[acp] <-> (R)-3-Hydroxyhexanoyl-[acp] in the intracellular. (3R)-3-Hydroxybutanoyl-[acyl-carrier-protein] hydro-lyase (EC 2.3.1.85, 2.3.1.86, 4.2.1.58, 4.2.1.59), encoded by SUN_1112.
- H(+) + acetoacetyl-[acyl-carrier protein] + NADPH <-> NADP(+) + (3R)-3-Hydroxybutanoyl-[acyl-carrier protein] in the intracellular. (3R)-3-Hydroxybutanoyl-[acyl-carrier protein]:NADP+ oxidoreductase (EC 1.1.1.100, 2.3.1.85, 2.3.1.86), encoded by SUN_2189.
- H2O + But-2-enoyl-[acyl-carrier protein] <-> (3R)-3-Hydroxybutanoyl-[acyl-carrier protein] in the intracellular. (3R)-3-Hydroxybutanoyl-[acyl-carrier-protein] hydro-lyase (EC 4.2.1.58, 4.2.1.59), encoded by SUN_1112.
- H(+) + trans-Tetradec-2-enoyl-[acp] + NADPH <-> NADP(+) + myristoyl-[acyl-carrier protein] in the intracellular. Tetradecanoyl-[acyl-carrier protein]:malonyl-CoA C-acyltransferase(decarboxylating, oxoacyl- and enoyl-reducing and thioester-hydrolysing) (EC 1.3.1.10, 2.3.1.85), encoded by SUN_0717.
- CO(2) + 3-oxopalmitoyl-[acyl-carrier protein] + holo-[acyl-carrier protein] <-> carboxyacetyl-[acyl-carrier protein] + myristoyl-[acyl-carrier protein] in the intracellular. Tetradecanoyl-[acyl-carrier protein]:malonyl-[acyl-carrier-protein] C-acyltransferase (decarboxylating) (EC 2.3.1.179, 2.3.1.180, 2.3.1.41, 2.3.1.85, 2.3.1.86), encoded by SUN_2165.
- acetyl-[acyl-carrier protein] + carboxyacetyl-[acyl-carrier protein] <-> acetoacetyl-[acyl-carrier protein] + CO(2) + holo-[acyl-carrier protein] in the intracellular. Acyl-[acyl-carrier-protein]:malonyl-[acyl-carrier-protein] C-acyltransferase (decarboxylating) (EC 2.3.1.179, 2.3.1.180, 2.3.1.41, 2.3.1.85, 2.3.1.86), encoded by SUN_2048 or SUN_2165.
- CoA + acetyl-[acyl-carrier protein] <-> acetyl-CoA(4-) + holo-[acyl-carrier protein] in the intracellular. acetyl-CoA:[acyl-carrier-protein] S-acetyltransferase (EC 2.3.1.179, 2.3.1.180, 2.3.1.38, 2.3.1.41, 2.3.1.85, 2.3.1.86), encoded by SUN_2048.
- CO(2) + 3-Oxotetradecanoyl-[acp] + holo-[acyl-carrier protein] <-> carboxyacetyl-[acyl-carrier protein] + a dodecanoyl-[acp] in the intracellular. dodecanoyl-[acyl-carrier-protein]:malonyl-[acyl-carrier-protein] C-acyltransferase (decarboxylating) (EC 2.3.1.179, 2.3.1.180, 2.3.1.41, 2.3.1.85, 2.3.1.86), encoded by SUN_2165.
- H(+) + NADH(2-) + trans-Dodec-2-enoyl-[acp] <-> a dodecanoyl-[acp] + NAD(+) in the intracellular. Dodecanoyl-[acyl-carrier protein]:malonyl-CoA C-acyltransferase(decarboxylating, oxoacyl- and enoyl-reducing) (EC 1.3.1.9, 2.3.1.86), encoded by SUN_0717.
- H(+) + trans-Dodec-2-enoyl-[acp] + NADPH <-> NADP(+) + a dodecanoyl-[acp] in the intracellular. Dodecanoyl-[acyl-carrier protein]: malonyl-CoA C-acyltransferase(decarboxylating, oxoacyl- and enoyl-reducing and thioester-hydrolysing) (EC 1.3.1.10, 2.3.1.85), encoded by SUN_0717.
- H2O + a dodecanoyl-[acp] <-> H(+) + laurate + holo-[acyl-carrier protein] in the intracellular. Dodecanoyl-[acyl-carrier-protein] hydrolase (EC 3.1.2.14, 3.1.2.21), no gene assigned.
- CO(2) + 3-Oxododecanoyl-[acp] + holo-[acyl-carrier protein] <-> decanoyl-[acyl-carrier protein] + carboxyacetyl-[acyl-carrier protein] in the intracellular. Decanoyl-[acyl-carrier protein]:malonyl-[acyl-carrier-protein] C-acyltransferase (decarboxylating) (EC 2.3.1.179, 2.3.1.180, 2.3.1.41, 2.3.1.85, 2.3.1.86), encoded by SUN_2165.
- H(+) + NADH(2-) + trans-Dec-2-enoyl-[acp] <-> decanoyl-[acyl-carrier protein] + NAD(+) in the intracellular. Decanoyl-[acyl-carrier protein]:malonyl-CoA C-acyltransferase(decarboxylating, oxoacyl- and enoyl-reducing) (EC 1.3.1.9, 2.3.1.86), encoded by SUN_0717.
- H(+) + trans-Dec-2-enoyl-[acp] + NADPH <-> decanoyl-[acyl-carrier protein] + NADP(+) in the intracellular. Decanoyl-[acyl-carrier protein]:malonyl-CoA C-acyltransferase(decarboxylating, oxoacyl- and enoyl-reducing and thioester-hydrolysing) (EC 1.3.1.10, 2.3.1.85), encoded by SUN_0717.
- H(+) + trans-Oct-2-enoyl-[acp] + NADPH <-> NADP(+) + octanoyl-[acyl-carrier protein] in the intracellular. Octanoyl-[acyl-carrier protein]:malonyl-CoA C-acyltransferase(decarboxylating, oxoacyl- and enoyl-reducing and thioester-hydrolysing) (EC 1.3.1.10, 2.3.1.85), encoded by SUN_0717.
- H(+) + trans-Hex-2-enoyl-[acp] + NADPH <-> Hexanoyl-[acp] + NADP(+) in the intracellular. Hexanoyl-[acyl-carrier protein]:oxoacyl- and enoyl-reducing and thioester-hydrolysing) (EC 1.3.1.10, 2.3.1.85), encoded by SUN_0717.
- CO(2) + 3-Oxooctanoyl-[acp] + holo-[acyl-carrier protein] <-> carboxyacetyl-[acyl-carrier protein] + Hexanoyl-[acp] in the intracellular. hexanoyl-[acyl-carrier protein]:malonyl-[acyl-carrier-protein] C-acyltransferase (decarboxylating) (EC 2.3.1.179, 2.3.1.180, 2.3.1.41, 2.3.1.85, 2.3.1.86), encoded by SUN_2165.
- H(+) + NADH(2-) + trans-Hex-2-enoyl-[acp] <-> Hexanoyl-[acp] + NAD(+) in the intracellular. Hexanoyl-[acyl-carrier protein]:malonyl-CoA C-acyltransferase(decarboxylating, oxoacyl- and enoyl-reducing) (EC 1.3.1.9, 2.3.1.86), encoded by SUN_0717.
- H(+) + NADH(2-) + trans-Tetradec-2-enoyl-[acp] <-> myristoyl-[acyl-carrier protein] + NAD(+) in the intracellular. Tetradecanoyl-[acyl-carrier protein]:malonyl-CoA C-acyltransferase(decarboxylating, oxoacyl- and enoyl-reducing) (EC 1.3.1.9, 2.3.1.86), encoded by SUN_0717.
- H(+) + NADH(2-) + trans-Oct-2-enoyl-[acp] <-> NAD(+) + octanoyl-[acyl-carrier protein] in the intracellular. Octanoyl-[acyl-carrier protein]:malonyl-CoA C-acyltransferase(decarboxylating, oxoacyl- and enoyl-reducing) (EC 1.3.1.9, 2.3.1.86), encoded by SUN_0717.
- H(+) + NADH(2-) + But-2-enoyl-[acyl-carrier protein] <-> Butyryl-[acp] + NAD(+) in the intracellular. Butyryl-[acyl-carrier protein]:malonyl-CoA C-acyltransferase(decarboxylating, oxoacyl- and enoyl-reducing) (EC 1.3.1.9, 2.3.1.86), encoded by SUN_0717.
- CO(2) + 3-Oxohexanoyl-[acp] + holo-[acyl-carrier protein] <-> carboxyacetyl-[acyl-carrier protein] + Butyryl-[acp] in the intracellular. butyryl-[acyl-carrier protein]:malonyl-[acyl-carrier-protein] C-acyltransferase (decarboxylating) (EC 2.3.1.179, 2.3.1.180, 2.3.1.41, 2.3.1.85, 2.3.1.86), encoded by SUN_2165.
- H(+) + But-2-enoyl-[acyl-carrier protein] + NADPH <-> Butyryl-[acp] + NADP(+) in the intracellular. Butyryl-[acyl-carrier protein]:malonyl-CoA C-acyltransferase(decarboxylating, oxoacyl- and enoyl-reducing and thioester-hydrolysing) (EC 1.3.1.10), encoded by SUN_0717.
- CO(2) + 3-Oxodecanoyl-[acp] + holo-[acyl-carrier protein] <-> carboxyacetyl-[acyl-carrier protein] + octanoyl-[acyl-carrier protein] in the intracellular. Octanoyl-[acyl-carrier protein]:malonyl-[acyl-carrier-protein] C-acyltransferase (decarboxylating) (EC 2.3.1.179, 2.3.1.180, 2.3.1.41, 2.3.1.85, 2.3.1.86), encoded by SUN_2165.
- CoA + carboxyacetyl-[acyl-carrier protein] <-> malonyl-CoA(5-) + holo-[acyl-carrier protein] in the intracellular. Malonyl-CoA:[acyl-carrier-protein] S-malonyltransferase (EC 2.3.1.0, 2.3.1.39, 2.3.1.85, 2.3.1.86), encoded by SUN_1756.
- H(+) + malonyl-CoA(5-) + ADP + phosphate <-> acetyl-CoA(4-) + ATP + bicarbonate in the intracellular. Acetyl-CoA:carbon-dioxide ligase (ADP-forming) (EC 6.4.1.2), encoded by SUN_0909 or SUN_2164.
- diphosphate(3-) + AMP + palmitoyl-CoA <-> palmitate + CoA + ATP in the intracellular. Palmitate:CoA ligase (AMP-forming) (EC 6.2.1.12, 6.2.1.3), encoded by SUN_0875 or SUN_1131 or SUN_2246 or MetaCyc_GH25_890_MONOMER or MetaCyc_GH25_2281_MONOMER.